Organism: Triticum dicoccoides
Source: MapMan bin assignment (PLAZA 5.0)

Protein (2):
- LOC119277668 (WD repeat-containing protein ATCSA-1-like)
- LOC119269652 (WD repeat-containing protein ATCSA-1-like)

Protein (2):
LOC119267022, TRIDC3BG013530

Deubiquitinase (8):
LOC119269154 LOC119277140 TRIDC2AG034050 TRIDC2BG039010 TRIDC4AG025240 TRIDC4BG028570 TRIDC5AG016510 TRIDC5BG019640

Factor (4):
- TRIDC3AG066120
- TRIDC3AG066290
- TRIDC3BG074930
- TRIDC3BG075140

MapMan bin: DNA damage response > nucleotide excision repair (NER) > transcription-coupled nucleotide excision repair (TC-NER)
Identifier: 14.6.2
Parent bin: DNA damage response > nucleotide excision repair (NER)
Child terms with annotated genes: DNA damage response > nucleotide excision repair (NER) > transcription-coupled nucleotide excision repair (TC-NER) > DNA repair protein (CSA) (2); DNA damage response > nucleotide excision repair (NER) > transcription-coupled nucleotide excision repair (TC-NER) > DNA repair protein (CSB/ERCC6) (2); DNA damage response > nucleotide excision repair (NER) > transcription-coupled nucleotide excision repair (TC-NER) > deubiquitinase (UBP12-13) (8); DNA damage response > nucleotide excision repair (NER) > transcription-coupled nucleotide excision repair (TC-NER) > DNA repair factor (UVSSA) (4)
